5-phospho-alpha-D-ribose 1-diphosphate biosynthesis in Fukomys damarensis

Class: Metabolic intermediate biosynthesis. Proteins placed by automatic annotation (unreviewed entries).

Sub-pathway: 5-phospho-alpha-D-ribose 1-diphosphate from D-ribose 5-phosphate (route I)
Step 1 of 1: ribose-phosphate diphosphokinase (EC 2.7.6.1). Genes: H920_19329 (A0A091CKT3), H920_13483 (A0A091D4D8), H920_01851 (A0A091EMD1)
  D-ribose 5-phosphate + ATP = 5-phospho-alpha-D-ribose 1-diphosphate + AMP + H(+) [RHEA:15609]
